Organism: Hydrogenivirga caldilitoris. Proteins placed by automatic annotation (unreviewed entries).

Member: fructose-bisphosphatase (EC 3.1.3.11); fructose-bisphosphate aldolase (EC 4.1.2.13). Genes: fbp (BCF55_0753, A0A497XNN3)
  beta-D-fructose 1,6-bisphosphate + H2O = beta-D-fructose 6-phosphate + phosphate [RHEA:11064]
  beta-D-fructose 1,6-bisphosphate = D-glyceraldehyde 3-phosphate + dihydroxyacetone phosphate [RHEA:14729]
Member: pyruvate, water dikinase (EC 2.7.9.2). Genes: BCF55_1304 (A0A497XPY0)
  pyruvate + ATP + H2O = phosphoenolpyruvate + AMP + phosphate + 2 H(+) [RHEA:11364]
Member: triose-phosphate isomerase (EC 5.3.1.1). Genes: tpiA (BCF55_0550, A0A497XT27)
  D-glyceraldehyde 3-phosphate = dihydroxyacetone phosphate [RHEA:18585]

Pathway: gluconeogenesis (carbohydrate biosynthesis) in Hydrogenivirga caldilitoris.
